Lysine metabolism in Psychrobacter arcticus 273 4
Subsystem of EMBL GEMs Psychrobacter arcticus 273 4, a genome-scale metabolic model of Psychrobacter arcticus 273 4. It holds 17 reactions and 9 genes.
The model file names no subsystems; reactions are grouped by the subsystem or pathway that their identifiers have in BiGG, VMH, KEGG or MetaCyc, so a group may be only a fragment of its pathway.

- L-Lysine + O2 => CO2 + H+ + H2O + 5-Aminopentanamide in the cytosol. Lysine oxygenase (EC 1.13.12.2), encoded by WP_011280425.1.
- H2O + 5-Aminopentanamide => 5-Aminopentanoate + Ammonia in the cytosol. APENTAMAH (EC 3.5.1.30), no gene assigned.
- 2-Oxoglutarate + 5-Aminopentanoate <=> L-Glutamate + 5-Oxopentanoate in the cytosol. 5-aminopentanoate:2-oxoglutarate aminotransferase (EC 2.6.1.48), encoded by WP_011280089.1.
- L-Glutamate + 2 Oxoadipate <=> 2-Oxoglutarate + L 2 Aminoadipate in the cytosol. 2 aminoadipate transaminase (EC 2.6.1.39), no gene assigned.
- 2-Oxoglutarate + D-Lysine <=> D-Glutamate + 6-Amino-2-oxohexanoate in the cytosol. D Lysine2 oxoglutarate aminotransferase, encoded by WP_011280672.1.
- 6-Amino-2-oxohexanoate <=> H2O + Delta1-Piperideine-2-carboxylate in the cytosol. PPD2CSPp spontaneous cyclization reaction, no gene assigned.
- H+ + NADPH + Delta1-Piperideine-2-carboxylate => NADP+ + L-Pipecolate in the cytosol. L PipecolateNADP 2 oxidoreductase (EC 1.5.1.21), no gene assigned.
- O2 + L-Pipecolate => H+ + Hydrogen peroxide + 2,3,4,5-Tetrahydropyridine-2-carboxylate in the cytosol. L Pipecolateoxygen 1 6 oxidoreductase (EC 1.5.3.7), no gene assigned.
- H+ + H2O + 2,3,4,5-Tetrahydropyridine-2-carboxylate <=> L 2 Aminoadipate 6 semialdehyde in the cytosol. AAPSAS (EC 1.2.1.31, 1.4.1.18), no gene assigned.
- H2O + NAD+ + L 2 Aminoadipate 6 semialdehyde => 2 H+ + NADH + L 2 Aminoadipate in the cytosol. L-aminoadipate-semialdehyde dehydrogenase (NADH) (EC 1.2.1.31), no gene assigned.
- Pyruvate + D-Lysine <=> D-Alanine + 6-Amino-2-oxohexanoate in the cytosol. D Lysinepyruvate aminotransferase, encoded by WP_011280672.1.
- H2O + NAD+ + 5-Oxopentanoate => 2 H+ + NADH + Glutarate in the cytosol. Glutarate-semialdehyde:NAD+ oxidoreductase (EC 1.2.1.20), encoded by WP_010201661.1 or WP_011280088.1.
- ATP + CoA + Glutarate => ADP + Phosphate + Glutaryl-CoA in the cytosol. Glutaryl-CoA synthetase (EC 6.2.1.6), encoded by WP_011279419.1.
- FAD + H+ + Glutaryl-CoA => Crotonoyl-CoA + CO2 + FADH2 in the cytosol. Glutaryl-CoA dehydrogenase (citosol) (EC 1.3.99.7), encoded by WP_011280085.1.
- L-Lysine <=> D-Lysine in the cytosol. Lysine racemase (EC 5.1.1.9), no gene assigned.
- H+ + 2 Oxoadipate + Lipoamide => CO2 + S-Glutaryldihydrolipoamide in the cytosol. 2 Oxoadipatelipoamde 2 oxidoreductase decarboxylating and acceptor succinylating (EC 1.2.4.2), encoded by WP_011279416.1.
- CoA + S-Glutaryldihydrolipoamide => Dihydrolipoamide + Glutaryl-CoA in the cytosol. Glutaryl CoAdihydrolipoamide S succinyltransferase (EC 2.3.1.61), encoded by WP_011279415.1.